One subsystem of AGORA2 Actinomyces europaeus ACS 120 V Col10b, a genome-scale metabolic model of Actinomyces europaeus ACS 120 V Col10b, version 2.01: 9 reactions and 7 genes.

- ATP + 5-Phospho-alpha-D-ribose 1-diphosphate -> Diphosphate + 1-(5-Phosphoribosyl)-ATP in the cytosol. ATP phosphoribosyltransferase (EC 2.4.2.17), encoded by HMPREF9238_RS01080.
- H2O + 1-(5-Phosphoribosyl)-ATP -> H+ + Diphosphate + 1-(5-Phosphoribosyl)-AMP in the cytosol. phosphoribosyl-ATP pyrophosphatase (EC 3.6.1.31), encoded by unknown gene and HMPREF9238_RS01075.
- H2O + 1-(5-Phosphoribosyl)-AMP -> 1-(5-Phosphoribosyl)-5-[(5-phosphoribosylamino)methylideneamino]imidazole-4-carboxamide in the cytosol. phosphoribosyl-AMP cyclohydrolase (EC 3.5.4.19), encoded by unknown gene and HMPREF9238_RS01075.
- 1-(5-Phosphoribosyl)-5-[(5-phosphoribosylamino)methylideneamino]imidazole-4-carboxamide <-> 5-[(5-phospho-1-deoxyribulos-1-ylamino)methylideneamino]-1-(5-phosphoribosyl)imidazole-4-carboxamide in the cytosol. 1-(5-phosphoribosyl)-5-[(5-phosphoribosylamino)methylideneamino)imidazole-4-carboxamide isomerase (EC 5.3.1.16), encoded by HMPREF9238_RS00280.
- H2O + L-Histidinol phosphate -> L-Histidinol + phosphate in the cytosol. histidinol-phosphatase (EC 3.1.3.15), encoded by HMPREF9238_RS02710.
- L-Histidinol + NAD+ <-> H+ + L-Histidinal + NADH in the cytosol. L-histidinol:NAD+ oxidoreductase, encoded by HMPREF9238_RS00260.
- H2O + L-Histidinal + NAD+ -> 2 H+ + L-histidine + NADH in the cytosol. L-histidinal:NAD+ oxidoreductase, encoded by HMPREF9238_RS00260.
- 2-Oxoglutarate + L-Histidinol phosphate <-> L-glutamate + 3-(Imidazol-4-yl)-2-oxopropyl phosphate in the cytosol. Histidinol-phosphate aminotransferase (EC 2.6.1.9), encoded by HMPREF9238_RS00265 and unknown gene.
- D-erythro-1-(Imidazol-4-yl)glycerol 3-phosphate -> H2O + 3-(Imidazol-4-yl)-2-oxopropyl phosphate in the cytosol. imidazoleglycerol-phosphate dehydratase (EC 4.2.1.19), encoded by HMPREF9238_RS00270.

Subsystem: Histidine metabolism